Organism: Polymorphum gilvum SL003B-26A1. Proteins placed by automatic annotation (unreviewed entries).

Member: apolipoprotein N-acyltransferase (EC 2.3.1.269). Genes: lnt (SL003B_4310, F2IVK9)
  N-terminal S-1,2-diacyl-sn-glyceryl-L-cysteinyl-[lipoprotein] + a glycerophospholipid = N-acyl-S-1,2-diacyl-sn-glyceryl-L-cysteinyl-[lipoprotein] + a 2-acyl-sn-glycero-3-phospholipid + H(+) [RHEA:48228]

Pathway: lipoprotein biosynthesis (N-acyl transfer) (protein modification) in Polymorphum gilvum SL003B-26A1.
